A KEGG organism pathway
Organism: Sphingomonas lutea (Prokaryotes > Bacteria > Alphaproteobacteria > Sphingomonas)
The steps and any description are KEGG's general ones. This genome's genes are matched to them by orthology.
Only part of this genome's gene assignments is listed here.

## Reactions
- D-Glucose 1-phosphate => dTDP-glucose. dTTP + D-Glucose 1-phosphate <=> Diphosphate + dTDP-glucose (R02328, EC 2.7.7.24). Catalysed by glucose-1-phosphate thymidylyltransferase: rfbA (H9L13_06460).
- dTDP-glucose => dTDP-4-oxo-6-deoxy-D-glucose. dTDP-glucose <=> dTDP-4-oxo-6-deoxy-D-glucose + H2O (R06513, EC 4.2.1.46). Catalysed by dTDP-glucose 4,6-dehydratase: rfbB (H9L13_06470).

Name of this pathway: Acarbose and validamycin biosynthesis - Sphingomonas lutea
KEGG pathway slut00525
Class: Metabolism > Biosynthesis of other secondary metabolites
